A KEGG organism pathway
Organism: Mucilaginibacter ginsenosidivorans (Prokaryotes > Bacteria > Bacteroidota > Mucilaginibacter)
Derived from the reference map by orthology, which does not show that the pathway is active here.

## Reaction sequence 1
(1) 5-Phospho-alpha-D-ribose 1-diphosphate <=> 1-(5-Phospho-D-ribosyl)-ATP. 1-(5-Phospho-D-ribosyl)-ATP + Diphosphate <=> ATP + 5-Phospho-alpha-D-ribose 1-diphosphate (R01071, EC 2.4.2.17). Catalysed by ATP phosphoribosyltransferase: FRZ54_13720.
(2) 1-(5-Phospho-D-ribosyl)-ATP => Phosphoribosyl-AMP. 1-(5-Phospho-D-ribosyl)-ATP + H2O <=> Phosphoribosyl-AMP + Diphosphate (R04035, EC 3.6.1.31). Catalysed by phosphoribosyl-AMP cyclohydrolase / phosphoribosyl-ATP pyrophosphohydrolase: FRZ54_13680.
(3) Phosphoribosyl-AMP => 5-(5-Phospho-D-ribosylaminoformimino)-1-(5-phosphoribosyl)-imidazole-4-carboxamide. Phosphoribosyl-AMP + H2O <=> 5-(5-Phospho-D-ribosylaminoformimino)-1-(5-phosphoribosyl)-imidazole-4-carboxamide (R04037, EC 3.5.4.19). Catalysed by phosphoribosyl-AMP cyclohydrolase / phosphoribosyl-ATP pyrophosphohydrolase: FRZ54_13680.
(4) 5-(5-Phospho-D-ribosylaminoformimino)-1-(5-phosphoribosyl)-imidazole-4-carboxamide <=> N-(5'-Phospho-D-1'-ribulosylformimino)-5-amino-1-(5''-phospho-D-ribosyl)-4-imidazolecarboxamide (R04640, EC 5.3.1.16). Catalysed by phosphoribosylformimino-5-aminoimidazole carboxamide ribotide isomerase: FRZ54_13695.
(5) N-(5'-Phospho-D-1'-ribulosylformimino)-5-amino-1-(5''-phospho-D-ribosyl)-4-imidazolecarboxamide => D-erythro-1-(Imidazol-4-yl)glycerol 3-phosphate. N-(5'-Phospho-D-1'-ribulosylformimino)-5-amino-1-(5''-phospho-D-ribosyl)-4-imidazolecarboxamide + L-Glutamine <=> D-erythro-1-(Imidazol-4-yl)glycerol 3-phosphate + 1-(5'-Phosphoribosyl)-5-amino-4-imidazolecarboxamide + L-Glutamate (R04558, EC 4.3.2.10). Catalysed by imidazole glycerol-phosphate synthase subunit HisF: hisF (FRZ54_13690); imidazole glycerol-phosphate synthase subunit HisH: hisH (FRZ54_13700).
(6) D-erythro-1-(Imidazol-4-yl)glycerol 3-phosphate => 3-(Imidazol-4-yl)-2-oxopropyl phosphate. D-erythro-1-(Imidazol-4-yl)glycerol 3-phosphate <=> 3-(Imidazol-4-yl)-2-oxopropyl phosphate + H2O (R03457, EC 4.2.1.19). Catalysed by imidazoleglycerol-phosphate dehydratase / histidinol-phosphatase: hisB (FRZ54_13705).
(7) 3-(Imidazol-4-yl)-2-oxopropyl phosphate <=> L-Histidinol phosphate. L-Histidinol phosphate + 2-Oxoglutarate <=> 3-(Imidazol-4-yl)-2-oxopropyl phosphate + L-Glutamate (R03243, EC 2.6.1.9). Catalysed by histidinol-phosphate aminotransferase: hisC (FRZ54_13710).
(8) L-Histidinol phosphate => L-Histidinol. L-Histidinol phosphate + H2O <=> L-Histidinol + Orthophosphate (R03013, EC 3.1.3.15). Catalysed by imidazoleglycerol-phosphate dehydratase / histidinol-phosphatase: hisB.
(9) L-Histidinol => L-Histidinal. L-Histidinol + NAD+ <=> L-Histidinal + NADH + H+ (R03012, EC 1.1.1.23). Catalysed by histidinol dehydrogenase: hisD (FRZ54_13715).
(10) L-Histidinal => L-Histidine. L-Histidinal + H2O + NAD+ <=> L-Histidine + NADH + H+ (R01163, EC 1.1.1.23). Catalysed by histidinol dehydrogenase: hisD.

## Reaction sequence 2 (genes listed for only part of it)
(1) L-Histidine => Urocanate. L-Histidine <=> Urocanate + Ammonia (R01168, EC 4.3.1.3). Catalysed by histidine ammonia-lyase: hutH (FRZ54_10460).
(2) Urocanate => 4-Imidazolone-5-propanoate. 4-Imidazolone-5-propanoate <=> Urocanate + H2O (R02914, EC 4.2.1.49). Catalysed by urocanate hydratase: FRZ54_10455.
(3) 4-Imidazolone-5-propanoate => N-Formimino-L-glutamate. 4-Imidazolone-5-propanoate + H2O <=> N-Formimino-L-glutamate (R02288, EC 3.5.2.7). Catalysed by imidazolonepropionase: FRZ54_10450.
(4) N-Formimino-L-glutamate => N-Formyl-L-glutamate. Reaction R02286. No gene is listed for this step.
(5) N-Formyl-L-glutamate => L-Glutamate. Reaction R00525. No gene is listed for this step.
Alternative to steps 4-5: N-Formimino-L-glutamate => L-Glutamate. N-Formimino-L-glutamate + H2O <=> L-Glutamate + Formamide (R02285, EC 3.5.3.8). Catalysed by formiminoglutamase: FRZ54_00120. Alternatively: 5-Formiminotetrahydrofolate + L-Glutamate <=> Tetrahydrofolate + N-Formimino-L-glutamate (R02287, EC 2.1.2.5). Catalysed by glutamate formiminotransferase / formiminotetrahydrofolate cyclodeaminase: ftcD (FRZ54_10445).

## Further reactions
L-Histidine => Hercynine. L-Histidine + 3 S-Adenosyl-L-methionine + H+ <=> Hercynine + 3 S-Adenosyl-L-homocysteine (R01169, EC 2.1.1.44). Catalysed by L-histidine Nalpha-methyltransferase: egtD (FRZ54_04635).
L-Histidine => Histamine. L-Histidine <=> Histamine + CO2 (R01167, EC 4.1.1.22). Catalysed by histidine decarboxylase: FRZ54_04370.
N-Methylhistamine => Methylimidazole acetaldehyde. N-Methylhistamine + H2O + Oxygen <=> Methylimidazole acetaldehyde + Ammonia + Hydrogen peroxide (R04674, EC 1.4.3.4). Catalysed by monoamine oxidase: FRZ54_14725.

Name of this pathway: Histidine metabolism - Mucilaginibacter ginsenosidivorans
KEGG pathway mgin00340
Class: Metabolism > Amino acid metabolism

## Modules complete in this genome
Histidine biosynthesis, PRPP => histidine (M00026)
Histidine degradation, histidine => N-formiminoglutamate => glutamate (M00045)
